Receptor: GRM1
Organism: Ovis aries

Ligands in cell-cell communication lists:
EFNB2: listed by ConnectomeDB2025; inferred from the human pair; PMID 15745950